N(7)-methylguanine-tRNA biosynthesis in Leucobacter komagatae

Class: tRNA modification. Proteins placed by automatic annotation (unreviewed entries).

Member: tRNA (guanine(46)-N(7))-methyltransferase (EC 2.1.1.33). Genes: trmB (SD72_10585, A0A0D0HXC6), trmB (FB468_3181, A0A542XXU8)
  guanosine(46) in tRNA + S-adenosyl-L-methionine = N(7)-methylguanosine(46) in tRNA + S-adenosyl-L-homocysteine [RHEA:42708]
